# Cell cycle organisation > cell cycle control > cyclin-dependent regulation

Organism: Calamus simplicifolius
Source: MapMan bin assignment (PLAZA 5.0)

Cell cycle organisation > cell cycle control > cyclin-dependent regulation > cyclin activities (55):
CALSI_Maker00000705, CALSI_Maker00001990, CALSI_Maker00003217, CALSI_Maker00005123, CALSI_Maker00010589, CALSI_Maker00010643, CALSI_Maker00012143, CALSI_Maker00012570, CALSI_Maker00013100, CALSI_Maker00013222, CALSI_Maker00013265, CALSI_Maker00014089, CALSI_Maker00016661, CALSI_Maker00016954, CALSI_Maker00017281, CALSI_Maker00017752, CALSI_Maker00018947, CALSI_Maker00020061, CALSI_Maker00020067, CALSI_Maker00021000, CALSI_Maker00023302, CALSI_Maker00024557, CALSI_Maker00025244, CALSI_Maker00025299, CALSI_Maker00025336,
CALSI_Maker00025594, CALSI_Maker00026623, CALSI_Maker00026931, CALSI_Maker00026936, CALSI_Maker00026994, CALSI_Maker00028713, CALSI_Maker00028759, CALSI_Maker00029009, CALSI_Maker00030605, CALSI_Maker00031107, CALSI_Maker00031831, CALSI_Maker00032607, CALSI_Maker00034091, CALSI_Maker00035983, CALSI_Maker00036804, CALSI_Maker00037446, CALSI_Maker00037534, CALSI_Maker00037557, CALSI_Maker00038229, CALSI_Maker00039115, CALSI_Maker00041258, CALSI_Maker00041648, CALSI_Maker00041921, CALSI_Maker00044620, CALSI_Maker00044678,
CALSI_Maker00045949, CALSI_Maker00048216, CALSI_Maker00049996, CALSI_Maker00050113, CALSI_Maker00050637

Cell cycle organisation > cell cycle control > cyclin-dependent regulation > cyclin-dependent protein kinase complex (21):
CALSI_Maker00005077 CALSI_Maker00008188 CALSI_Maker00008448 CALSI_Maker00009871 CALSI_Maker00010453 CALSI_Maker00012046 CALSI_Maker00013938 CALSI_Maker00016643 CALSI_Maker00026451 CALSI_Maker00026518 CALSI_Maker00026659 CALSI_Maker00026686 CALSI_Maker00028783 CALSI_Maker00029689 CALSI_Maker00038909 CALSI_Maker00043338 CALSI_Maker00045322 CALSI_Maker00045575 CALSI_Maker00045940 CALSI_Maker00047880 CALSI_Maker00049850

Cell cycle organisation > cell cycle control > cyclin-dependent regulation > cyclin-dependent protein kinase inhibitor activities (21):
CALSI_Maker00045114, CALSI_Maker00041750, CALSI_Maker00030732, CALSI_Maker00050480, CALSI_Maker00020089, CALSI_Maker00013815, CALSI_Maker00021732, CALSI_Maker00046442, CALSI_Maker00045336, CALSI_Maker00049642, CALSI_Maker00008953, CALSI_Maker00017163, CALSI_Maker00012235, CALSI_Maker00000211, CALSI_Maker00035372, CALSI_Maker00010335, CALSI_Maker00045462, CALSI_Maker00019642, CALSI_Maker00012965, CALSI_Maker00022397, CALSI_Maker00023280

Identifier: 13.1.1
Parent bin: Cell cycle organisation > cell cycle control
Child terms with annotated genes: Cell cycle organisation > cell cycle control > cyclin-dependent regulation > cyclin activities (55); Cell cycle organisation > cell cycle control > cyclin-dependent regulation > cyclin-dependent protein kinase complex (21); Cell cycle organisation > cell cycle control > cyclin-dependent regulation > cyclin-dependent protein kinase inhibitor activities (21)
